GMP biosynthesis in Athene cunicularia

Class: Purine metabolism. Proteins placed by automatic annotation (unreviewed entries).

Sub-pathway: GMP from XMP (L-Gln route)
Step 1 of 1: GMP synthase (glutamine-hydrolyzing) (EC 6.3.5.2). Genes: GMPS (A0A663MDP8)
  XMP + L-glutamine + ATP + H2O = GMP + L-glutamate + AMP + diphosphate + 2 H(+) [RHEA:11680]
